A KEGG organism pathway
Organism: Rhizobium phaseoli (Prokaryotes > Bacteria > Alphaproteobacteria > Rhizobium)
Genes are placed on KEGG's reference pathway by orthology. The organism may not use every step.

[Reaction sequence 1 (genes listed for only part of it)]
(1) Palmitoyl-CoA => trans-Hexadec-2-enoyl-CoA. Palmitoyl-CoA + FAD <=> trans-Hexadec-2-enoyl-CoA + FADH2 (R01279, EC 1.3.8.7). Catalysed by acyl-CoA dehydrogenase: AMC79_CH04264, AMC79_PA00226.
(2) trans-Hexadec-2-enoyl-CoA <=> (S)-3-Hydroxyhexadecanoyl-CoA. (S)-3-Hydroxyhexadecanoyl-CoA <=> trans-Hexadec-2-enoyl-CoA + H2O (R04738, EC 4.2.1.17). Catalysed by enoyl-CoA hydratase: fadB (AMC79_CH00397); 3-hydroxyacyl-CoA dehydrogenase / enoyl-CoA hydratase / 3-hydroxybutyryl-CoA epimerase: fadJ (AMC79_CH00595).
(3) (S)-3-Hydroxyhexadecanoyl-CoA <=> 3-Oxopalmitoyl-CoA. (S)-3-Hydroxyhexadecanoyl-CoA + NAD+ <=> 3-Oxopalmitoyl-CoA + NADH + H+ (R04737, EC 1.1.1.35). Catalysed by 3-hydroxyacyl-CoA dehydrogenase / enoyl-CoA hydratase / 3-hydroxybutyryl-CoA epimerase: fadJ.
(4) 3-Oxopalmitoyl-CoA <=> Tetradecanoyl-CoA + Acetyl-CoA. Reaction R03991. No gene is listed for this step.
(5) Tetradecanoyl-CoA => trans-Tetradec-2-enoyl-CoA. Tetradecanoyl-CoA + FAD <=> trans-Tetradec-2-enoyl-CoA + FADH2 (R03990, EC 1.3.8.7). Catalysed by acyl-CoA dehydrogenase: AMC79_CH04264, AMC79_PA00226.
(6) trans-Tetradec-2-enoyl-CoA <=> (S)-3-Hydroxytetradecanoyl-CoA. (S)-3-Hydroxytetradecanoyl-CoA <=> trans-Tetradec-2-enoyl-CoA + H2O (R04740, EC 4.2.1.17). Catalysed by enoyl-CoA hydratase: fadB; 3-hydroxyacyl-CoA dehydrogenase / enoyl-CoA hydratase / 3-hydroxybutyryl-CoA epimerase: fadJ.
(7) (S)-3-Hydroxytetradecanoyl-CoA <=> 3-Oxotetradecanoyl-CoA. (S)-3-Hydroxytetradecanoyl-CoA + NAD+ <=> 3-Oxotetradecanoyl-CoA + NADH (R04739, EC 1.1.1.35). Catalysed by 3-hydroxyacyl-CoA dehydrogenase / enoyl-CoA hydratase / 3-hydroxybutyryl-CoA epimerase: fadJ.
(8) 3-Oxotetradecanoyl-CoA <=> Lauroyl-CoA + Acetyl-CoA. Reaction R03858. No gene is listed for this step.
(9) Lauroyl-CoA => 2-trans-Dodecenoyl-CoA. Lauroyl-CoA + FAD <=> 2-trans-Dodecenoyl-CoA + FADH2 (R03857, EC 1.3.8.7). Catalysed by acyl-CoA dehydrogenase: AMC79_CH04264, AMC79_PA00226.
(10) 2-trans-Dodecenoyl-CoA <=> (S)-3-Hydroxydodecanoyl-CoA. (S)-3-Hydroxydodecanoyl-CoA <=> 2-trans-Dodecenoyl-CoA + H2O (R04170, EC 4.2.1.17). Catalysed by enoyl-CoA hydratase: fadB; 3-hydroxyacyl-CoA dehydrogenase / enoyl-CoA hydratase / 3-hydroxybutyryl-CoA epimerase: fadJ.
(11) (S)-3-Hydroxydodecanoyl-CoA <=> 3-Oxododecanoyl-CoA. (S)-3-Hydroxydodecanoyl-CoA + NAD+ <=> 3-Oxododecanoyl-CoA + NADH + H+ (R04741, EC 1.1.1.35). Catalysed by 3-hydroxyacyl-CoA dehydrogenase / enoyl-CoA hydratase / 3-hydroxybutyryl-CoA epimerase: fadJ.
(12) 3-Oxododecanoyl-CoA <=> Decanoyl-CoA + Acetyl-CoA. Reaction R04742. No gene is listed for this step.
(13) Decanoyl-CoA => trans-Dec-2-enoyl-CoA. Decanoyl-CoA + FAD <=> trans-Dec-2-enoyl-CoA + FADH2 (R04754, EC 1.3.8.7). Catalysed by acyl-CoA dehydrogenase: AMC79_CH04264, AMC79_PA00226.
(14) trans-Dec-2-enoyl-CoA <=> (S)-Hydroxydecanoyl-CoA. (S)-Hydroxydecanoyl-CoA <=> trans-Dec-2-enoyl-CoA + H2O (R04744, EC 4.2.1.17). Catalysed by enoyl-CoA hydratase: fadB; 3-hydroxyacyl-CoA dehydrogenase / enoyl-CoA hydratase / 3-hydroxybutyryl-CoA epimerase: fadJ.
(15) (S)-Hydroxydecanoyl-CoA <=> 3-Oxodecanoyl-CoA. Reaction R04743. No gene is listed for this step.
(16) 3-Oxodecanoyl-CoA <=> Octanoyl-CoA + Acetyl-CoA. Reaction R03778. No gene is listed for this step.
(17) Octanoyl-CoA => trans-Oct-2-enoyl-CoA. Octanoyl-CoA + FAD <=> trans-Oct-2-enoyl-CoA + FADH2 (R03777, EC 1.3.8.7). Catalysed by acyl-CoA dehydrogenase: AMC79_CH04264, AMC79_PA00226.
(18) trans-Oct-2-enoyl-CoA <=> (S)-3-Hydroxyoctanoyl-CoA. (S)-3-Hydroxyoctanoyl-CoA <=> trans-Oct-2-enoyl-CoA + H2O (R04746, EC 4.2.1.17). Catalysed by enoyl-CoA hydratase: fadB; 3-hydroxyacyl-CoA dehydrogenase / enoyl-CoA hydratase / 3-hydroxybutyryl-CoA epimerase: fadJ.
(19) (S)-3-Hydroxyoctanoyl-CoA <=> 3-Oxooctanoyl-CoA. (S)-3-Hydroxyoctanoyl-CoA + NAD+ <=> 3-Oxooctanoyl-CoA + NADH + H+ (R04745, EC 1.1.1.35). Catalysed by 3-hydroxyacyl-CoA dehydrogenase / enoyl-CoA hydratase / 3-hydroxybutyryl-CoA epimerase: fadJ.
(20) 3-Oxooctanoyl-CoA <=> Hexanoyl-CoA + Acetyl-CoA. Reaction R04747. No gene is listed for this step.
(21) Hexanoyl-CoA => trans-Hex-2-enoyl-CoA. Hexanoyl-CoA + FAD <=> trans-Hex-2-enoyl-CoA + FADH2 (R04751, EC 1.3.8.1, 1.3.8.7). Catalysed by butyryl-CoA dehydrogenase: AMC79_PA00094; acyl-CoA dehydrogenase: AMC79_CH04264, AMC79_PA00226.
(22) trans-Hex-2-enoyl-CoA <=> (S)-Hydroxyhexanoyl-CoA. (S)-Hydroxyhexanoyl-CoA <=> trans-Hex-2-enoyl-CoA + H2O (R04749, EC 4.2.1.17). Catalysed by enoyl-CoA hydratase: fadB; 3-hydroxyacyl-CoA dehydrogenase / enoyl-CoA hydratase / 3-hydroxybutyryl-CoA epimerase: fadJ.
(23) (S)-Hydroxyhexanoyl-CoA <=> 3-Oxohexanoyl-CoA. (S)-Hydroxyhexanoyl-CoA + NAD+ <=> 3-Oxohexanoyl-CoA + NADH + H+ (R04748, EC 1.1.1.35). Catalysed by 3-hydroxyacyl-CoA dehydrogenase / enoyl-CoA hydratase / 3-hydroxybutyryl-CoA epimerase: fadJ.
(24) 3-Oxohexanoyl-CoA <=> Butanoyl-CoA + Acetyl-CoA. Acetyl-CoA + Butanoyl-CoA <=> CoA + 3-Oxohexanoyl-CoA (R01177, EC 2.3.1.9). Catalysed by acetyl-CoA C-acetyltransferase: fadA (AMC79_CH00594), AMC79_PA00093, phbA (AMC79_CH04238), vraB (AMC79_PD00019).
(25) Butanoyl-CoA => Crotonoyl-CoA. Butanoyl-CoA + FAD <=> FADH2 + Crotonoyl-CoA (R01175, EC 1.3.8.1, 1.3.8.7). Catalysed by butyryl-CoA dehydrogenase: AMC79_PA00094; acyl-CoA dehydrogenase: AMC79_CH04264, AMC79_PA00226.
(26) Crotonoyl-CoA <=> (S)-3-Hydroxybutanoyl-CoA. (S)-3-Hydroxybutanoyl-CoA <=> Crotonoyl-CoA + H2O (R03026, EC 4.2.1.17). Catalysed by enoyl-CoA hydratase: fadB; 3-hydroxyacyl-CoA dehydrogenase / enoyl-CoA hydratase / 3-hydroxybutyryl-CoA epimerase: fadJ.
(27) (S)-3-Hydroxybutanoyl-CoA <=> Acetoacetyl-CoA. (S)-3-Hydroxybutanoyl-CoA + NAD+ <=> Acetoacetyl-CoA + NADH + H+ (R01975, EC 1.1.1.35). Catalysed by 3-hydroxyacyl-CoA dehydrogenase / enoyl-CoA hydratase / 3-hydroxybutyryl-CoA epimerase: fadJ.
(28) Acetoacetyl-CoA <=> Acetyl-CoA. 2 Acetyl-CoA <=> CoA + Acetoacetyl-CoA (R00238, EC 2.3.1.9). Catalysed by acetyl-CoA C-acetyltransferase: fadA, AMC79_PA00093, phbA, vraB.

[Further reactions]
- Hexadecanoic acid <=> Palmitoyl-CoA. ATP + Hexadecanoic acid + CoA <=> AMP + Palmitoyl-CoA + Diphosphate (R01280, EC 6.2.1.3). Catalysed by long-chain-fatty-acid---CoA ligase: fadD (AMC79_CH00517), AMC79_PD00729.
- (S)-3-Hydroxybutanoyl-CoA <=> (R)-3-Hydroxybutanoyl-CoA (R03276, EC 5.1.2.3). Catalysed by 3-hydroxyacyl-CoA dehydrogenase / enoyl-CoA hydratase / 3-hydroxybutyryl-CoA epimerase: fadJ.
- Acyl-carrier protein + Long-chain fatty acid <=> Long-chain acyl-[acyl-carrier protein]. ATP + Long-chain fatty acid + Acyl-carrier protein <=> AMP + Diphosphate + Long-chain acyl-[acyl-carrier protein] (R01406, EC 6.2.1.20). Catalysed by acyl-[acyl-carrier-protein]-phospholipid O-acyltransferase / long-chain-fatty-acid--[acyl-carrier-protein] ligase: aas (AMC79_CH01068).
- Glutaryl-CoA => Crotonoyl-CoA. Glutaryl-CoA + FAD <=> FADH2 + Crotonoyl-CoA + CO2 (R02487, EC 1.3.8.6). Catalysed by glutaryl-CoA dehydrogenase: gcdH (AMC79_PB00222).
- Primary alcohol <=> Aldehyde. Primary alcohol + NAD+ <=> Aldehyde + NADH + H+ (R00623, EC 1.1.1.1). Catalysed by S-(hydroxymethyl)glutathione dehydrogenase / alcohol dehydrogenase: adhI-1 (AMC79_CH02366), adhI-2 (AMC79_PD00609); alcohol dehydrogenase, propanol-preferring: AMC79_PC00036, adhA (AMC79_PA00205).
- Aldehyde <=> Fatty acid. Aldehyde + NAD+ + H2O <=> Fatty acid + NADH + H+ (R00631, EC 1.2.1.3). Catalysed by aldehyde dehydrogenase (NAD+): AMC79_PD00574.
- Oxidized rubredoxin => Reduced rubredoxin. 2 Reduced rubredoxin + NAD+ + H+ <=> 2 Oxidized rubredoxin + NADH (R02000, EC 1.18.1.3). Catalysed by 3-phenylpropionate/trans-cinnamate dioxygenase ferredoxin reductase component: AMC79_PB00376, AMC79_CH02788, AMC79_CH01401.

The pathway described above: Fatty acid degradation - Rhizobium phaseoli
KEGG pathway rpha00071
Class: Metabolism > Lipid metabolism

[Modules complete in this genome]
- beta-Oxidation, acyl-CoA synthesis (M00086)
